A KEGG organism pathway
Organism: Metabacillus sp. B2-18 (Prokaryotes > Bacteria > Bacilli > Metabacillus)
Genes are placed on KEGG's reference pathway by orthology. The organism may not use every step.

## Interactions and regulation (reference wiring, genes placed by orthology)
LPC09_09795 [cheA]/LPC09_21330 [cheA] activates LPC09_09745 [cheY]/LPC09_10450 [cheY]/LPC09_21340 [cheY], LPC09_09790 [cheB]/LPC09_21315 [cheB]/LPC09_03310 [cheBR] and LPC09_08310 [cheV] by phosphorylation.
LPC09_09790 [cheB]/LPC09_21315 [cheB]/LPC09_03310 [cheBR] activates and inhibits LPC09_01920 [mcp] group (LPC09_01920 [mcp], LPC09_01980 [mcp], LPC09_02010 [mcp], LPC09_02485 [mcp], LPC09_08540 [mcp], LPC09_12165 [mcp], LPC09_12785 [mcp], LPC09_13460 [mcp], LPC09_21190 [mcp], LPC09_21195 [mcp], LPC09_21365 [mcp], LPC09_21915 [mcp], LPC09_22045 [mcp], LPC09_22905 [mcp], LPC09_23060 [mcp], LPC09_23090 [mcp], LPC09_24255 [mcp], LPC09_24460 [mcp], LPC09_26895 [mcp]) by demethylation.
LPC09_01920 [mcp] group activates the complex of LPC09_09800 [cheW]/LPC09_16725 [cheW]/LPC09_21335 [cheW] + LPC09_09795 [cheA]/LPC09_21330 [cheA].
LPC09_09745 [cheY]/LPC09_10450 [cheY]/LPC09_21340 [cheY] acts indirectly on the complex of fliY + fliM + fliG.
LPC09_09745 [cheY]/LPC09_10450 [cheY]/LPC09_21340 [cheY] dissociates from LPC09_09805 [cheC].
LPC09_09805 [cheC] binds LPC09_09810 [cheD].
LPC09_09810 [cheD] activates LPC09_01920 [mcp] group.
The complex of fliY + fliM + fliG acts indirectly on the complex of motA + motB.
LPC09_16080 [cheR]/LPC09_21320 [cheR]/LPC09_03310 [cheBR] activates and inhibits LPC09_01920 [mcp] group by methylation.
LPC09_21345 [cheX] inhibits LPC09_09745 [cheY]/LPC09_10450 [cheY]/LPC09_21340 [cheY] by dephosphorylation.
fliY inhibits LPC09_09745 [cheY]/LPC09_10450 [cheY]/LPC09_21340 [cheY] by dephosphorylation.
D-Ribose activates rbsB group (rbsB, LPC09_05175 [rbsB], LPC09_05215 [rbsB], LPC09_16330 [rbsB], LPC09_23065 [rbsB]).
Dipeptide activates LPC09_17065 [dppA].

## Genes
LPC09_01920: methyl-accepting chemotaxis protein [K03406]
LPC09_01980: methyl-accepting chemotaxis protein [K03406]
LPC09_02010: methyl-accepting chemotaxis protein [K03406]
LPC09_02485: methyl-accepting chemotaxis protein [K03406]
LPC09_08540: methyl-accepting chemotaxis protein [K03406]
LPC09_12165: methyl-accepting chemotaxis protein [K03406]
LPC09_12785: methyl-accepting chemotaxis protein [K03406]
LPC09_13460: methyl-accepting chemotaxis protein [K03406]
LPC09_21190: methyl-accepting chemotaxis protein [K03406]
LPC09_21195: methyl-accepting chemotaxis protein [K03406]
LPC09_21365: methyl-accepting chemotaxis protein [K03406]
LPC09_21915: methyl-accepting chemotaxis protein [K03406]
LPC09_22045: methyl-accepting chemotaxis protein [K03406]
LPC09_22905: methyl-accepting chemotaxis protein [K03406]
LPC09_23060: methyl-accepting chemotaxis protein [K03406]
LPC09_23090: methyl-accepting chemotaxis protein [K03406]
LPC09_24255: methyl-accepting chemotaxis protein [K03406]
LPC09_24460: methyl-accepting chemotaxis protein [K03406]
LPC09_26895: methyl-accepting chemotaxis protein [K03406]
LPC09_05175: substrate-binding domain-containing protein [K10439]
LPC09_05215: substrate-binding domain-containing protein [K10439]
LPC09_16330: ABC transporter substrate-binding protein [K10439]
rbsB (LPC09_22335): ribose ABC transporter substrate-binding protein RbsB [K10439]
LPC09_23065: sugar ABC transporter substrate-binding protein [K10439]
LPC09_17065: ABC transporter substrate-binding protein [K12368]
LPC09_09795: chemotaxis protein CheA [K03407; EC 2.7.13.3]
LPC09_21330: chemotaxis protein CheW [K03407; EC 2.7.13.3]
LPC09_09800: chemotaxis protein CheW [K03408]
LPC09_16725: chemotaxis protein CheW [K03408]
LPC09_21335: chemotaxis protein CheW [K03408]
LPC09_09745: response regulator [K03413]
LPC09_10450: response regulator [K03413]
LPC09_21340: response regulator [K03413]
LPC09_09805: chemotaxis protein CheC [K03410]
LPC09_21345: chemotaxis protein CheX [K03409]
LPC09_09790: chemotaxis response regulator protein-glutamate methylesterase [K03412; EC 3.1.1.61, 3.5.1.44]
LPC09_21315: chemotaxis response regulator protein-glutamate methylesterase [K03412; EC 3.1.1.61, 3.5.1.44]
LPC09_03310: hypothetical protein [K13924; EC 2.1.1.80, 3.1.1.61]
LPC09_08310: chemotaxis protein [K03415]
LPC09_09810: chemotaxis protein CheD [K03411; EC 3.5.1.44]
LPC09_16080: protein-glutamate O-methyltransferase CheR [K00575; EC 2.1.1.80]
LPC09_21320: protein-glutamate O-methyltransferase CheR [K00575; EC 2.1.1.80]
fliG (LPC09_09680): flagellar motor switch protein FliG [K02410]
fliM (LPC09_09735): flagellar motor switch protein FliM [K02416]
fliY (LPC09_09740): flagellar motor switch phosphatase FliY [K02417]
motA (LPC09_07935): flagellar motor stator protein MotA [K02556]
motB (LPC09_07930): flagellar motor protein MotB [K02557]

This pathway is Bacterial chemotaxis - Metabacillus sp. B2-18.
KEGG pathway mebz02030
Class: Cellular Processes > Cell motility
